EMBL GEMs Tropicibacter multivorans CECT 7557: Lipopolysaccharide Biosynthesis / Recycling
Organism: Tropicibacter multivorans CECT 7557
11 reactions and 10 genes.
The model file names no subsystems; reactions are grouped by the subsystem or pathway that their identifiers have in BiGG, VMH, KEGG or MetaCyc, so a group may be only a fragment of its pathway.

1. 3-deoxy -D-manno-octulosonic -acid 8-phosphate synthase, EC 2.5.1.55
   D-Arabinose 5-phosphate + H2O + Phosphoenolpyruvate → 3-Deoxy-D-manno-octulosonate 8-phosphate + Phosphate  (cytosol)
   Genes: WP_058289183.1

2. 3-deoxy-manno-octulosonate-8-phosphatase, EC 3.1.3.45
   H2O + 3-Deoxy-D-manno-octulosonate 8-phosphate → 3-Deoxy-D-manno-2-octulosonate + Phosphate  (cytosol)
   Genes: WP_058291109.1

3. 3-deoxy-manno-octulosonate cytidylyltransferase, EC 2.7.7.38
   CTP + 3-Deoxy-D-manno-2-octulosonate → CMP-3-deoxy-D-manno-octulosonate + Diphosphate  (cytosol)
   Genes: WP_058290465.1

4. 3-deoxy-D-manno-octulosonic acid transferase, EC 2.4.99.12
   CMP-3-deoxy-D-manno-octulosonate + 2,3,2'3'-Tetrakis(beta-hydroxymyristoyl)-D-glucosaminyl-1,6-beta-D-glucosamine 1,4'-bisphosphate → CMP + H+ + KDO-lipid IV(A)  (cytosol)
   Genes: WP_058290884.1

5. 3-deoxy-D-manno-octulosonic acid transferase, EC 2.4.99.13
   CMP-3-deoxy-D-manno-octulosonate + KDO-lipid IV(A) → CMP + H+ + KDO(2)-lipid IV(A)  (cytosol)
   Genes: WP_058290884.1

6. UDP-N-acetylglucosamine acyltransferase, EC 2.3.1.129
   (R)-3-Hydroxytetradecanoyl-[acyl-carrier protein] + UDP-N-acetyl-D-glucosamine ⇌ Acyl carrier protein + UDP-3-O-(3-hydroxytetradecanoyl)-N-acetylglucosamine  (cytosol)
   Genes: WP_058291739.1 or (WP_058291471.1 and WP_058291739.1)

7. UDP-3-O-acetylglucosamine deacetylase, EC 3.5.1.108
   H2O + UDP-3-O-(3-hydroxytetradecanoyl)-N-acetylglucosamine → Acetate + UDP-3-O-(3-hydroxytetradecanoyl)-D-glucosamine  (cytosol)
   Genes: WP_058290846.1

8. UDP-3-O-(3-hydroxymyristoyl)glucosamine acyltransferase, EC 2.3.1.191
   (R)-3-Hydroxytetradecanoyl-[acyl-carrier protein] + UDP-3-O-(3-hydroxytetradecanoyl)-D-glucosamine → Acyl carrier protein + H+ + UDP-2,3-bis(3-hydroxytetradecanoyl)glucosamine  (cytosol)
   Genes: WP_058291864.1

9. Lipid A disaccaride synthase, EC 2.4.1.182
   2,3-Bis(3-hydroxytetradecanoyl)-beta-D-glucosaminyl 1-phosphate + UDP-2,3-bis(3-hydroxytetradecanoyl)glucosamine → H+ + Lipid A Disaccharide + UDP  (cytosol)
   Genes: WP_058291741.1

10. Tetraacyldisaccharide 4'kinase, EC 2.7.1.130
   ATP + Lipid A Disaccharide → ADP + H+ + 2,3,2'3'-Tetrakis(beta-hydroxymyristoyl)-D-glucosaminyl-1,6-beta-D-glucosamine 1,4'-bisphosphate  (cytosol)
   Genes: WP_058290399.1

11. UDP-sugar hydrolase, EC 3.6.1.54
   H2O + UDP-2,3-bis(3-hydroxytetradecanoyl)glucosamine → 2 H+ + 2,3-Bis(3-hydroxytetradecanoyl)-beta-D-glucosaminyl 1-phosphate + UMP  (cytosol)

Genes: WP_058290465.1, WP_058291109.1, WP_058289183.1, WP_058291741.1, WP_058290884.1, WP_058290399.1, WP_058291864.1, WP_058291739.1, WP_058291471.1, WP_058290846.1